Phosphatidylethanolamine biosynthesis in Cocos nucifera

Class: Phospholipid metabolism. Proteins placed by automatic annotation (unreviewed entries).

Sub-pathway: phosphatidylethanolamine from CDP-diacylglycerol
Step 1 of 2: CDP-diacylglycerol--serine O-phosphatidyltransferase (EC 2.7.8.8). Genes: COCNU_02G005550 (A0A8K0HZ24), COCNU_03G009520 (A0A8K0I303), COCNU_06G007850 (A0A8K0N2U8)
  a CDP-1,2-diacyl-sn-glycerol + L-serine = a 1,2-diacyl-sn-glycero-3-phospho-L-serine + CMP + H(+) [RHEA:16913]
Step 2 of 2: phosphatidylserine decarboxylase (EC 4.1.1.65). Genes: COCNU_07G005430 (A0A8K0IEN6), PSD2 (COCNU_15G003380, A0A8K0IX00)
  a 1,2-diacyl-sn-glycero-3-phospho-L-serine + H(+) = a 1,2-diacyl-sn-glycero-3-phosphoethanolamine + CO2 [RHEA:20828]

Sub-pathway: phosphatidylethanolamine from ethanolamine
Step 2 of 3: ethanolamine-phosphate cytidylyltransferase (EC 2.7.7.14). Genes: COCNU_04G004970 (A0A8K0I5G3)
  phosphoethanolamine + CTP + H(+) = CDP-ethanolamine + diphosphate [RHEA:24592]

Not placed at a step:
Other members. Genes: COCNU_11G010070 (A0A8K0IQ41)
